Pathway: C5-Branched dibasic acid metabolism - Delftia sp. Cs1-4
KEGG pathway del00660
Organism: Delftia sp. Cs1-4 (Prokaryotes > Bacteria > Betaproteobacteria > Delftia)
Projected from a reference pathway through KEGG orthologs, so not all of it need apply to this organism.
Class: Metabolism > Carbohydrate metabolism

Isoleucine biosynthesis, pyruvate => 2-oxobutanoate (module M00535, partly present):
Step 1: Pyruvate => (R)-2-Methylmalate. Reaction R07399. No gene is listed for this step.
Step 2: (R)-2-Methylmalate <=> 2-Methylmaleate. (R)-2-Methylmalate <=> 2-Methylmaleate + H2O (R03896, EC 4.2.1.35). Catalysed by 3-isopropylmalate/(R)-2-methylmalate dehydratase large subunit: DelCs14_1380; 3-isopropylmalate/(R)-2-methylmalate dehydratase small subunit: DelCs14_1378.
Step 3: 2-Methylmaleate <=> D-erythro-3-Methylmalate. 2-Methylmaleate + H2O <=> D-erythro-3-Methylmalate (R03898, EC 4.2.1.35). Catalysed by 3-isopropylmalate/(R)-2-methylmalate dehydratase large subunit: DelCs14_1380; 3-isopropylmalate/(R)-2-methylmalate dehydratase small subunit: DelCs14_1378.
Step 4: D-erythro-3-Methylmalate <=> 2-Oxobutanoate. 2-Oxobutanoate + CO2 + NADH + H+ <=> D-erythro-3-Methylmalate + NAD+ (R00994, EC 1.1.1.85). Catalysed by 3-isopropylmalate dehydrogenase: DelCs14_1377.

Further reactions:
Pyruvate => Parapyruvate. Parapyruvate <=> 2 Pyruvate (R00008, EC 4.1.3.17). Catalysed by 4-hydroxy-4-methyl-2-oxoglutarate aldolase: DelCs14_1669, DelCs14_2356, DelCs14_2573.
Pyruvate => (S)-2-Acetolactate. (S)-2-Acetolactate + CO2 <=> 2 Pyruvate (R00226, EC 2.2.1.6). Catalysed by acetolactate synthase I/II/III large subunit: DelCs14_1984, DelCs14_4363, DelCs14_5502, DelCs14_5564; acetolactate synthase I/III small subunit: DelCs14_1985.
Itaconate <=> Itaconyl-CoA. ATP + Itaconate + CoA <=> ADP + Orthophosphate + Itaconyl-CoA (R02404, EC 6.2.1.5). Catalysed by succinyl-CoA synthetase alpha subunit: DelCs14_5658; succinyl-CoA synthetase beta subunit: DelCs14_5657.
Itaconyl-CoA <=> Itaconate. Succinyl-CoA + Itaconate <=> Succinate + Itaconyl-CoA (R02407, EC 2.8.3.-). Catalysed by itaconate CoA-transferase: DelCs14_0012, DelCs14_0202.
(S)-2-Methylmalate <=> (3S)-Citramalyl-CoA. Succinyl-CoA + (S)-2-Methylmalate <=> Succinate + (3S)-Citramalyl-CoA (R03154, EC 2.8.3.22). Catalysed by itaconate CoA-transferase: DelCs14_0012, DelCs14_0202.
